Organism: Penicillium expansum. Proteins placed by automatic annotation (unreviewed entries).

Sub-pathway: protein N(6)-(lipoyl)lysine from octanoyl-[acyl-carrier-protein]
Step 1 of 2: lipoyl(octanoyl) transferase (EC 2.3.1.181). Genes: PEX2_050490 (A0A0A2JL55)
  octanoyl-[ACP] + L-lysyl-[protein] = N(6)-octanoyl-L-lysyl-[protein] + holo-[ACP] + H(+) [RHEA:17665]
Step 2 of 2: lipoyl synthase (EC 2.8.1.8). Genes: PEX2_050600 (A0A0A2IZG9)
  [[Fe-S] cluster scaffold protein carrying a second [4Fe-4S](2+) cluster] + N(6)-octanoyl-L-lysyl-[protein] + 2 oxidized [2Fe-2S]-[ferredoxin] + 2 S-adenosyl-L-methionine + 4 H(+) = [[Fe-S] cluster scaffold protein] + N(6)-[(R)-dihydrolipoyl]-L-lysyl-[protein] + 4 Fe(3+) + 2 hydrogen sulfide + 2 5'-deoxyadenosine + 2 L-methionine + 2 reduced [2Fe-2S]-[ferredoxin] [RHEA:16585]

Pathway: protein lipoylation via endogenous pathway (protein modification) in Penicillium expansum.
